Organism: Thermobispora bispora DSM 43833. Proteins placed by automatic annotation (unreviewed entries).

Member: glucosamine-1-phosphate N-acetyltransferase (EC 2.3.1.157); UDP-N-acetylglucosamine diphosphorylase (EC 2.7.7.23). Genes: glmU (Tbis_3155, D6Y8B3)
  alpha-D-glucosamine 1-phosphate + acetyl-CoA = N-acetyl-alpha-D-glucosamine 1-phosphate + CoA + H(+) [RHEA:13725]
  N-acetyl-alpha-D-glucosamine 1-phosphate + UTP + H(+) = UDP-N-acetyl-alpha-D-glucosamine + diphosphate [RHEA:13509]

Pathway: LPS lipid A biosynthesis (bacterial outer membrane biogenesis) in Thermobispora bispora DSM 43833.
